Fatty acid biosynthesis in Apilactobacillus bombintestini

Class: Lipid metabolism. Proteins placed by automatic annotation (unreviewed entries).

Member: beta-ketoacyl-[acyl-carrier-protein] synthase III (EC 2.3.1.180). Genes: fabH (D7I45_01230, A0A387ARF3)
  malonyl-[ACP] + acetyl-CoA + H(+) = 3-oxobutanoyl-[ACP] + CO2 + CoA [RHEA:12080]
Member: beta-ketoacyl-[acyl-carrier-protein] synthase I (EC 2.3.1.41); beta-ketoacyl-[acyl-carrier-protein] synthase II (EC 2.3.1.179). Genes: fabF (D7I45_01290, A0A387ARG2)
  a fatty acyl-[ACP] + malonyl-[ACP] + H(+) = a 3-oxoacyl-[ACP] + holo-[ACP] + CO2 [RHEA:22836]
  (9Z)-hexadecenoyl-[ACP] + malonyl-[ACP] + H(+) = 3-oxo-(11Z)-octadecenoyl-[ACP] + holo-[ACP] + CO2 [RHEA:55040]
Other members. Genes: D7I45_01250 (A0A387ANF6), acpP (D7I45_03590, A0A387API2), acpP (D7I45_01235, A0A387AS61)
